MapMan bin: Protein modification > phosphorylation > TKL protein kinase superfamily > protein kinase (LRR-IV)
Species: Zea mays
Database: MapMan bin assignment (MapMan store resource 537)
Identifier: 18.4.1.4
Parent bin: Protein modification > phosphorylation > TKL protein kinase superfamily

Genes assigned to this bin (5):
LOC103639431, LOC103636020, LOC100279756, LOC100272330, LOC100304214
